L-methionine biosynthesis via de novo pathway in Helicobacter bizzozeronii CIII-1

Class: Amino-acid biosynthesis. Proteins placed by automatic annotation (unreviewed entries).

Sub-pathway: L-homoserine from L-aspartate
Step 1 of 3: aspartate kinase (EC 2.7.2.4). Genes: HBZC1_13840 (F8KU31)
  L-aspartate + ATP = 4-phospho-L-aspartate + ADP [RHEA:23776]
Step 2 of 3: aspartate-semialdehyde dehydrogenase (EC 1.2.1.11). Genes: HBZC1_06940 (F8KSB3)
  L-aspartate 4-semialdehyde + phosphate + NADP(+) = 4-phospho-L-aspartate + NADPH + H(+) [RHEA:24284]

Not placed at a step:
Other members. Genes: HBZC1_16340 (F8KPA6)
